Organism: Homo sapiens

Predicted complexes listed under this subunit:
- TUBAL3, [this subunit] [hu.MAP2]
- TUBAL3, [this subunit], CYP27A1, CCT6B [hu.MAP2]

Subunit: TXNDC9